# Inositol phosphate metabolism - Xenorhabdus budapestensis
KEGG pathway xbu00562
Organism: Xenorhabdus budapestensis (Prokaryotes > Bacteria > Enterobacteria > Xenorhabdus)
Projected from a reference pathway through KEGG orthologs, so not all of it need apply to this organism.
Class: Metabolism > Carbohydrate metabolism

## Reactions
* 1D-myo-Inositol 3-phosphate => myo-Inositol. 1D-myo-Inositol 3-phosphate + H2O <=> myo-Inositol + Orthophosphate (R01187, EC 3.1.3.25). Catalysed by myo-inositol-1(or 4)-monophosphatase: suhB (HGO23_06905).
* Inositol 1-phosphate => myo-Inositol. Inositol 1-phosphate + H2O <=> myo-Inositol + Orthophosphate (R01185, EC 3.1.3.25). Catalysed by myo-inositol-1(or 4)-monophosphatase: suhB.
* myo-Inositol <=> 2,4,6/3,5-Pentahydroxycyclohexanone. myo-Inositol + NAD+ <=> 2,4,6/3,5-Pentahydroxycyclohexanone + NADH + H+ (R01183, EC 1.1.1.18). Catalysed by myo-inositol 2-dehydrogenase / D-chiro-inositol 1-dehydrogenase: iolG (HGO23_05410).
* 2,4,6/3,5-Pentahydroxycyclohexanone <=> 3D-3,5/4-Trihydroxycyclohexane-1,2-dione. 2,4,6/3,5-Pentahydroxycyclohexanone <=> 3D-3,5/4-Trihydroxycyclohexane-1,2-dione + H2O (R02782, EC 4.2.1.44). Catalysed by inosose dehydratase: iolE (HGO23_05430).
* 3D-3,5/4-Trihydroxycyclohexane-1,2-dione => 5-Deoxy-D-glucuronate. 3D-3,5/4-Trihydroxycyclohexane-1,2-dione + H2O <=> 5-Deoxy-D-glucuronate (R08603, EC 3.7.1.22). Catalysed by 3D-(3,5/4)-trihydroxycyclohexane-1,2-dione acylhydrolase (decyclizing): iolD (HGO23_05405).
* 5-Deoxy-D-glucuronate <=> 2-Deoxy-5-keto-D-gluconic acid (R08503, EC 5.3.1.30). Catalysed by 5-deoxy-glucuronate isomerase: iolB (HGO23_05435).
* 2-Deoxy-5-keto-D-gluconic acid => 2-Deoxy-5-keto-D-gluconic acid 6-phosphate. 2-Deoxy-5-keto-D-gluconic acid + ATP <=> 2-Deoxy-5-keto-D-gluconic acid 6-phosphate + ADP (R05661, EC 2.7.1.92). Catalysed by 5-dehydro-2-deoxygluconokinase: iolC (HGO23_05425).
* 3-Oxopropanoate => Acetyl-CoA. 3-Oxopropanoate + CoA + NAD+ <=> Acetyl-CoA + CO2 + NADH + H+ (R00705, EC 1.2.1.18, 1.2.1.27). Catalysed by malonate-semialdehyde dehydrogenase (acetylating) / methylmalonate-semialdehyde dehydrogenase: HGO23_05400, HGO23_10220.
* 3-Oxopropanoate => Acetyl-CoA. 3-Oxopropanoate + CoA + NADP+ <=> Acetyl-CoA + CO2 + NADPH + H+ (R00706, EC 1.2.1.18). Catalysed by malonate-semialdehyde dehydrogenase (acetylating) / methylmalonate-semialdehyde dehydrogenase: HGO23_05400, HGO23_10220.
* Glycerone phosphate => D-Glyceraldehyde 3-phosphate. D-Glyceraldehyde 3-phosphate <=> Glycerone phosphate (R01015, EC 5.3.1.1). Catalysed by triosephosphate isomerase (TIM): tpiA (HGO23_18870).
* myo-Inositol 4-phosphate => myo-Inositol. myo-Inositol 4-phosphate + H2O <=> myo-Inositol + Orthophosphate (R01186, EC 3.1.3.25). Catalysed by myo-inositol-1(or 4)-monophosphatase: suhB.
* 1D-chiro-Inositol <=> 1-Keto-D-chiro-inositol. 1D-chiro-Inositol + NAD+ <=> 1-Keto-D-chiro-inositol + NADH + H+ (R09951, EC 1.1.1.369). Catalysed by myo-inositol 2-dehydrogenase / D-chiro-inositol 1-dehydrogenase: iolG.
